AMP biosynthesis via salvage pathway in Endocarpon pusillum Z07020

Class: Purine metabolism. Proteins placed by automatic annotation (unreviewed entries).

Sub-pathway: AMP from adenine
Step 1 of 1: adenine phosphoribosyltransferase (EC 2.4.2.7). Genes: EPUS_03587 (U1HIJ9)
  AMP + diphosphate = 5-phospho-alpha-D-ribose 1-diphosphate + adenine [RHEA:16609]

Sub-pathway: AMP from adenosine
Step 1 of 1: adenosine kinase (EC 2.7.1.20). Genes: EPUS_04191 (U1GV35)
  adenosine + ATP = AMP + ADP + H(+) [RHEA:20824]
